DNA damage response > mismatch repair (MMR) > MSH2-x mismatch repair heterodimer components > component MSH6
Trifolium pratense, MapMan bin assignment (PLAZA 5.0)

Identifier: 14.7.1.3
Parent bin: DNA damage response > mismatch repair (MMR) > MSH2-x mismatch repair heterodimer components

Genes assigned to this bin (1):
- TPR.G4121
